L-valine biosynthesis in Candidatus Hakubella thermalkaliphila

Class: Amino-acid biosynthesis. Proteins placed by automatic annotation (unreviewed entries).

Sub-pathway: L-valine from pyruvate
Step 1 of 4: acetolactate synthase (EC 2.2.1.6). Genes: HKBW3S33_00477 (A0A6V8P3B4), HKBW3S33_00476 (A0A6V8PYY5)
  2 pyruvate + H(+) = (2S)-2-acetolactate + CO2 [RHEA:25249]
Step 2 of 4: ketol-acid reductoisomerase (NADP(+)) (EC 1.1.1.86); ketol-acid reductoisomerase [NAD(P)(+)] (EC 1.1.1.383). Genes: ilvC (HKBW3S33_00475, A0A6V8PXZ5)
  (2R)-2,3-dihydroxy-3-methylbutanoate + NADP(+) = (2S)-2-acetolactate + NADPH + H(+) [RHEA:22068]
  (2R,3R)-2,3-dihydroxy-3-methylpentanoate + NADP(+) = (S)-2-ethyl-2-hydroxy-3-oxobutanoate + NADPH + H(+) [RHEA:13493]
Step 3 of 4: dihydroxy-acid dehydratase (EC 4.2.1.9). Genes: ilvD (HKBW3S33_00421, A0A6V8P3G3)
  (2R)-2,3-dihydroxy-3-methylbutanoate = 3-methyl-2-oxobutanoate + H2O [RHEA:24809]
  (2R,3R)-2,3-dihydroxy-3-methylpentanoate = (S)-3-methyl-2-oxopentanoate + H2O [RHEA:27694]
Step 3 of 4: dihydroxy-acid dehydratase (EC 4.2.1.9). Genes: ilvD (HKBW3S34_01571, A0A6V8QAF5)
  (2R,3R)-2,3-dihydroxy-3-methylpentanoate = (S)-3-methyl-2-oxopentanoate + H2O [RHEA:27694]
  (2R)-2,3-dihydroxy-3-methylbutanoate = 3-methyl-2-oxobutanoate + H2O [RHEA:24809]
Step 4 of 4: branched-chain-amino-acid transaminase (EC 2.6.1.42). Genes: ilvE (HKBW3S33_01458, A0A6V8PAT6), ilvE (HKBW3S34_01151, A0A6V8PX33)
  L-leucine + 2-oxoglutarate = 4-methyl-2-oxopentanoate + L-glutamate [RHEA:18321]
  L-isoleucine + 2-oxoglutarate = (S)-3-methyl-2-oxopentanoate + L-glutamate [RHEA:24801]
  L-valine + 2-oxoglutarate = 3-methyl-2-oxobutanoate + L-glutamate [RHEA:24813]

Not placed at a step:
Other members. Genes: HKBW3S34_02476 (A0A6V8PKP7)
